tetrahydrofolate salvage from 5,10-methenyltetrahydrofolate

Organism: Synechococcus elongatus PCC 7942
Source: SynelCyc 26.5
This pathway was predicted computationally in this organism.

Identifier: PWY-6613
Synonyms: folic acid salvage; folate salvage; THF salvage
Pathway class: Folate Biosynthesis
Part of: superpathway of tetrahydrofolate biosynthesis and salvage
Linked pathways: 5,6,7,8-tetrahydrofolate -> folate polyglutamylation
Evidence: computational

Reaction steps:
1. a 5,10-methenyltetrahydrofolate + H2O <=> an N10-formyltetrahydrofolate + H+ (EC 3.5.4.9; METHENYLTHFCYCLOHYDRO-RXN)
   enzyme: methenyltetrahydrofolate cyclohydrolase, encoded by folD (SYNPCC7942_0777); evidence: computational
2. an N10-formyltetrahydrofolate + N1-(5-phospho-β-D-ribosyl)glycinamide => a tetrahydrofolate + N2-formyl-N1-(5-phospho-β-D-ribosyl)glycinamide + H+ (EC 2.1.2.2; GART-RXN)
   enzyme: phosphoribosylglycinamide formyltransferase, encoded by purN1 (SYNPCC7942_0958)
   enzyme: phosphoribosylglycinamide formyltransferase 2, encoded by purN2 (SYNPCC7942_0588)

Genes (3): folD, purN1, purN2
